Organism: Bacteroides stercoris ATCC 43183
Category: Metabolite Pathway / Metabolic
Propagated by homology from SMP0000997

## Description
The biosynthesis of ubiquinol starts the interaction of 4-hydroxybenzoic acid interacting with an octaprenyl diphosphate. The former compound comes from the chorismate interacting with a chorismate lyase resulting in the release of a pyruvic acid and a 4-hydroxybenzoic acid. On the other hand, the latter compound, octaprenyl diphosphate is the result of a farnesyl pyrophosphate interacting with an isopentenyl pyrophosphate through an octaprenyl diphosphate synthase resulting in the release of a pyrophosphate and an octaprenyl diphosphate. The 4-hydroxybenzoic acid interacts with octaprenyl diphosphate through a 4-hydroxybenzoate octaprenyltransferase resulting in the release of a pyrophosphate and a 3-octaprenyl-4-hydroxybenzoate. The latter compound then interacts with a hydrogen ion through a 3-octaprenyl-4-hydroxybenzoate carboxy-lyase resulting in the release of a carbon dioxide and a 2-octaprenylphenol. The latter compound interacts with an oxygen molecule and a hydrogen ion through a NADPH driven 2-octaprenylphenol hydroxylase resulting in a NADP, a water molecule and a 2-octaprenyl-6-hydroxyphenol. The 2-octaprenyl-6-hydroxyphenol interacts with an S-adenosylmethionine through a bifunctional 3-demethylubiquinone-8 3-O-methyltransferase and 2-octaprenyl-6-hydroxyphenol methylase resulting in the release of a hydrogen ion, an s-adenosylhomocysteine and a 2-methoxy-6-(all-trans-octaprenyl)phenol. The latter compound then interacts with an oxygen molecule and a hydrogen ion through a NADPH driven 2-octaprenyl-6-methoxyphenol hydroxylase resulting in a NADP, a water molecule and a 2-methoxy-6-all trans-octaprenyl-2-methoxy-1,4-benzoquinol. The latter compound interacts with a S-adenosylmethionine through a bifunctional 2-octaprenyl-6-methoxy-1,4-benzoquinone methylase and S-adenosylmethionine:2-DMK methyltransferase resulting in a s-adenosylhomocysteine, a hydrogen ion and a 6-methoxy-3-methyl-2-all-trans-octaprenyl-1,4-benzoquinol. The 6-methoxy-3-methyl-2-all-trans-octaprenyl-1,4-benzoquinol. interacts with a reduced acceptor, an oxygen molecule through a 2-octaprenyl-3-methyl-6-methoxy-1,4-benzoquinone hydroxylase resulting in the release of a water molecule, an oxidized electron acceptor and a 3-demethylubiquinol-8. The latter compound then interacts with a S-adenosylmethionine through a bifunctional 3-demethylubiquinone-8 3-O-methyltransferase and 2-octaprenyl-6-hydroxyphenol methylase resulting in a hydrogen ion, a S-adenosylhomocysteine and a ubiquinol 8.

## Proteins
Transporter; Oxidoreductase; Methyltransferase domain protein; tRNA-specific 2-thiouridylase mnmA; Methyltransferase; Polyprenyl synthetase

## Genes in the diagram
BACSTE_00760, BACSTE_01265, BACSTE_02853, ahpF, BACSTE_01567, mnmA, menG, BACSTE_00646, BACSTE_02413

## Compounds and other labels in the diagram
2-methoxy-6-(all-trans-octaprenyl)phenol;  2-methoxy-6-all trans-octaprenyl-2-methoxy-1,4-benzoquinol; 2-Octaprenyl-6-hydroxyphenol; 2-Octaprenylphenol; 3-demethylubiquinol-8; 3-Octaprenyl-4-hydroxybenzoate; 4-Hydroxybenzoic acid; 6-Methoxy-3-methyl-2-all-trans-octaprenyl-1,4-benzoquinol; Carbon dioxide; Chorismate; Disulfide ; Farnesyl pyrophosphate; Hydrogen Ion; Isopentenyl pyrophosphate; Magnesium; Manganese; NADP; NADPH; Octaprenyl diphosphate; oxidized electron acceptor; Oxygen; Phosphate; Protein; Pyridine; Pyrophosphate; Pyruvic acid; Reduced acceptor; S-Adenosylhomocysteine; S-Adenosylmethionine; Ubiquinol-8; Water

Pathway: Secondary Metabolites: Ubiquinol Biosynthesis (SMP0452082)